phaeogem Halopteris paniculata: tetrahydrofolate biosynthesis
Organism: Halopteris paniculata
3 reactions and 6 genes.

1. 5,6,7,8-Tetrahydrofolate:NADP+ oxidoreductase
   a 7,8-dihydrofolate + NADPH + H+ => a tetrahydrofolate + NADP+  (cytosol)
   Genes: (H_paniculata_contig475_11797_1) or (H_paniculata_contig12227_1419_1)

2. 2-Amino-4-hydroxy-6-hydroxymethyl-7,8-dihydropteridine-
   (7,8-dihydropterin-6-yl)methyl diphosphate + 4-aminobenzoate => 7,8-dihydropteroate + diphosphate  (cytosol)
   Genes: (H_paniculata_contig7711_15732_1) or (H_paniculata_contig6143_13851_1)

3. 7,8-dihydropteroate:L-glutamate ligase (ADP-forming)
   L-glutamate + 7,8-dihydropteroate + ATP => H+ + 7,8-dihydrofolate monoglutamate + phosphate + ADP  (cytosol)
   Genes: (H_paniculata_contig50674_12340_1) or (H_paniculata_contig1393_2408_1)